CTP biosynthesis via de novo pathway in Elaeophora elaphi

Class: Pyrimidine metabolism. Proteins placed by automatic annotation (unreviewed entries).

Sub-pathway: CTP from UDP
Step 2 of 2: CTP synthase (glutamine hydrolyzing) (EC 6.3.4.2). Genes: A0A0R3S664
  UTP + L-glutamine + ATP + H2O = CTP + L-glutamate + ADP + phosphate + 2 H(+) [RHEA:26426]
